# Protein homeostasis > ubiquitin-proteasome system > ubiquitin-fold protein conjugation > Cullin-based ubiquitylation complexes > CUL4-DDB1 E3 ubiquitin ligase complexes > substrate adaptor activities > COP1-SPA substrate adaptor subcomplex > component COP1

Organism: Calamus simplicifolius
Source: MapMan bin assignment (PLAZA 5.0)

Genes assigned to this bin (1):
- CALSI_Maker00036246

Identifier: 19.2.2.8.3.4.4.1
Parent bin: Protein homeostasis > ubiquitin-proteasome system > ubiquitin-fold protein conjugation > Cullin-based ubiquitylation complexes > CUL4-DDB1 E3 ubiquitin ligase complexes > substrate adaptor activities > COP1-SPA substrate adaptor subcomplex
